Organism: Ostreococcus lucimarinus
Source: MapMan bin assignment (Mercator4 X4, Ensembl Plants 39)

Genes assigned to this bin (1):
- OSTLU_14631 (F-ATPase family transporter: protons (vacuolar))

MapMan bin: Solute transport > primary active transport > V-type ATPase complex > peripheral V1 subcomplex > subunit G
Identifier: 24.1.1.2.7
Parent bin: Solute transport > primary active transport > V-type ATPase complex > peripheral V1 subcomplex
